# Flagellar assembly - Fulvivirga lutea
KEGG pathway fuv02040
Organism: Fulvivirga lutea (Prokaryotes > Bacteria > Bacteroidota > Fulvivirga)
Genes are placed on KEGG's reference pathway by orthology. The organism may not use every step.
Class: Cellular Processes > Cell motility

Genes
  JR347_11805: RNA polymerase sigma factor RpoD/SigA [K03086]
  JR347_13395: RNA polymerase sigma factor RpoD/SigA [K03086]
  rpoN (JR347_07535): RNA polymerase factor sigma-54 [K03092]
